One subsystem of EMBL GEMs Ornithinibacillus halophilus IBRC M 10683, a genome-scale metabolic model of Ornithinibacillus halophilus IBRC M 10683: 20 reactions and 16 genes.
The model file names no subsystems; reactions are grouped by the subsystem or pathway that their identifiers have in BiGG, VMH, KEGG or MetaCyc, so a group may be only a fragment of its pathway.

- S-Adenosyl-L-methionine + H+ => S-Adenosylmethioninamine + CO2 in the cytosol. Adenosylmethionine decarboxylase (EC 4.1.1.50), encoded by WP_072889724.1.
- S-Adenosylmethioninamine + Putrescine => 5-Methylthioadenosine + H+ + Spermidine in the cytosol. Spermidine synthase (EC 2.5.1.16), encoded by WP_072889730.1.
- 5-Methylthioadenosine + H2O => 5-Methylthio-D-ribose + Adenine in the cytosol. Methylthioadenosine nucleosidase (EC 3.2.2.9), encoded by WP_072887830.1.
- Agmatine + H2O => Putrescine + Urea in the cytosol. Agmatinase (EC 3.5.3.11), encoded by WP_072889000.1.
- 2-Oxoglutarate + Putrescine => 4-Aminobutanal + L-Glutamate in the cytosol. Putrescine Transaminase (EC 2.6.1.82), no gene assigned.
- 4-Aminobutanal + H2O + Nicotinamide adenine dinucleotide => 4-Aminobutanoate + 2 H+ + Nicotinamide adenine dinucleotide - reduced in the cytosol. Aminobutyraldehyde dehydrogenase (EC 1.2.1.3), encoded by WP_072887486.1 or WP_072889481.1.
- 4-Aminobutanoate + 2-Oxoglutarate => L-Glutamate + Succinic semialdehyde in the cytosol. 4-aminobutyrate transaminase (EC 2.6.1.19), encoded by WP_072887985.1.
- H2O + Nicotinamide adenine dinucleotide + Succinic semialdehyde => 2 H+ + Nicotinamide adenine dinucleotide - reduced + Succinate in the cytosol. Succinate-semialdehyde dehydrogenase (NAD) (EC 1.2.1.24), encoded by WP_072888641.1 or WP_072889775.1.
- H2O + Nicotinamide adenine dinucleotide phosphate + Succinic semialdehyde => 2 H+ + Nicotinamide adenine dinucleotide phosphate - reduced + Succinate in the cytosol. Succinate-semialdehyde dehydrogenase (NADP) (EC 1.2.1.79), encoded by WP_072888641.1.
- H2O + L-Prolinylglycine => Glycine + L-Proline in the cytosol. Aminopeptidase (pro-gly), encoded by WP_072891004.1.
- Flavin adenine dinucleotide oxidized + L-Proline => 1-Pyrroline-5-carboxylate + Flavin adenine dinucleotide reduced + H+ in the cytosol. Proline dehydrogenase (EC 1.5.99.8), encoded by WP_072891044.1.
- 1-Pyrroline-5-carboxylate + 2 H2O + Nicotinamide adenine dinucleotide => L-Glutamate + H+ + Nicotinamide adenine dinucleotide - reduced in the cytosol. 1-pyrroline-5-carboxylate dehydrogenase (EC 1.5.1.12), encoded by WP_072888577.1.
- 1-Pyrroline-5-carboxylate + 2 H+ + Nicotinamide adenine dinucleotide phosphate - reduced => Nicotinamide adenine dinucleotide phosphate + L-Proline in the cytosol. Pyrroline-5-carboxylate reductase (EC 1.5.1.2), encoded by WP_072890768.1.
- 1-Pyrroline-5-carboxylate + 2 H+ + Nicotinamide adenine dinucleotide - reduced => Nicotinamide adenine dinucleotide + L-Proline in the cytosol. Pyrroline-5-carboxylate reductase(nadh) (EC 1.5.99.8), encoded by WP_072890768.1.
- Carbamoyl phosphate + Ornithine <=> L-Citrulline + H+ + Phosphate in the cytosol. Ornithine carbamoyltransferase (EC 2.1.3.3), no gene assigned.
- L-Aspartate + ATP + L-Citrulline => AMP + N(omega)-(L-Arginino)succinate + H+ + Diphosphate in the cytosol. Argininosuccinate synthase (EC 6.3.4.5), no gene assigned.
- N(omega)-(L-Arginino)succinate <=> L-Arginine + Fumarate in the cytosol. Argininosuccinate lyase (EC 4.3.2.1), encoded by WP_072889786.1.
- Ornithine => Ammonium + L-Proline in the cytosol. Ornithine cyclodeaminase (EC 4.3.1.12), encoded by WP_072891859.1.
- 2-Oxoglutarate + Ornithine => L-Glutamate + L-Glutamate 5-semialdehyde in the cytosol. Ornithine transaminase (EC 2.6.1.13), encoded by WP_072890454.1.
- L-Glutamate 5-semialdehyde => 1-Pyrroline-5-carboxylate + H+ + H2O in the cytosol. L-glutamate 5-semialdehyde dehydratase (spontaneous), spontaneous (no gene).

Genes: WP_072887985.1, WP_072887486.1, WP_072889481.1, WP_072889724.1, WP_072889000.1, WP_072891004.1, WP_072889786.1, WP_072887830.1, WP_072891859.1, WP_072890454.1, WP_072888577.1, WP_072890768.1, WP_072891044.1, WP_072889730.1, WP_072888641.1, WP_072889775.1

Subsystem: Arginine and proline metabolism